A KEGG organism pathway
Organism: Iodobacter fluviatilis (Prokaryotes > Bacteria > Betaproteobacteria > Iodobacter)
Derived from the reference map by orthology, which does not show that the pathway is active here.
Only part of this genome's gene assignments is listed here.

[Reactions]
- 3-Cyano-L-alanine => gamma-Glutamyl-beta-cyanoalanine. 3-Cyano-L-alanine + L-Glutamate <=> gamma-Glutamyl-beta-cyanoalanine + H2O (R03970, EC 2.3.2.2). Catalysed by gamma-glutamyltranspeptidase / glutathione hydrolase: ggt (C1H71_17685).
- 3-Aminopropiononitrile => gamma-Glutamyl-beta-aminopropiononitrile. 3-Aminopropiononitrile + L-Glutamate <=> gamma-Glutamyl-beta-aminopropiononitrile + H2O (R03971, EC 2.3.2.2). Catalysed by gamma-glutamyltranspeptidase / glutathione hydrolase: ggt.
- Glycine <=> L-Serine. 5,10-Methylenetetrahydrofolate + Glycine + H2O <=> Tetrahydrofolate + L-Serine (R00945, EC 2.1.2.1). Catalysed by glycine hydroxymethyltransferase: glyA (C1H71_17225).

The pathway described above: Cyanoamino acid metabolism - Iodobacter fluviatilis
KEGG pathway ifl00460
Class: Metabolism > Metabolism of other amino acids
